L-tryptophan biosynthesis in Methylocapsa palsarum

Class: Amino-acid biosynthesis. Proteins placed by automatic annotation (unreviewed entries).

Sub-pathway: L-tryptophan from chorismate
Step 1 of 5: anthranilate synthase (EC 4.1.3.27). Genes: trpE (SAMN05444581_10576, A0A1I3Y820)
  chorismate + L-glutamine = anthranilate + pyruvate + L-glutamate + H(+) [RHEA:21732]
Step 2 of 5: anthranilate phosphoribosyltransferase (EC 2.4.2.18). Genes: trpD (SAMN05444581_10574, A0A1I3Y7S3)
  N-(5-phospho-beta-D-ribosyl)anthranilate + diphosphate = 5-phospho-alpha-D-ribose 1-diphosphate + anthranilate [RHEA:11768]
Step 3 of 5: phosphoribosylanthranilate isomerase (EC 5.3.1.24). Genes: trpF (SAMN05444581_10891, A0A1I3ZP79)
  N-(5-phospho-beta-D-ribosyl)anthranilate = 1-(2-carboxyphenylamino)-1-deoxy-D-ribulose 5-phosphate [RHEA:21540]
Step 4 of 5: indole-3-glycerol-phosphate synthase (EC 4.1.1.48). Genes: trpC (SAMN05444581_10573, A0A1I3Y7X8)
  1-(2-carboxyphenylamino)-1-deoxy-D-ribulose 5-phosphate + H(+) = (1S,2R)-1-C-(indol-3-yl)glycerol 3-phosphate + CO2 + H2O [RHEA:23476]
Step 5 of 5: tryptophan synthase (EC 4.2.1.20). Genes: trpB (SAMN05444581_10890, A0A1I3ZPG3), trpA (SAMN05444581_108178, A0A1I3ZVB2)
  (1S,2R)-1-C-(indol-3-yl)glycerol 3-phosphate + L-serine = D-glyceraldehyde 3-phosphate + L-tryptophan + H2O [RHEA:10532]
